Chrm5
Organism: Mus musculus (translated from human by orthology)
Identifier: Q920H4
Protein name: Muscarinic acetylcholine receptor M5

Regulation collected from pathway and interaction resources:
1. Signalling regulators without a cited paper, each activates Chrm5: Chat [HPMR, Wang]
2. Ar (Androgen receptor) induces transcription of Chrm5 [ExTRI, HTRIdb; PMID 11884637, 20610535]
3. Binding partners, no direction known: Gprasp1 [HPRD, InnateDB; PMID 15452121]